Protoheme biosynthesis in Verruconis gallopava

Class: Porphyrin-containing compound metabolism. Proteins placed by automatic annotation (unreviewed entries).

Sub-pathway: protoheme from protoporphyrin-IX
Step 1 of 1: protoporphyrin ferrochelatase (EC 4.98.1.1). Genes: PV09_06607 (A0A0D1XIH4)
  heme b + 2 H(+) = protoporphyrin IX + Fe(2+) [RHEA:22584]
